Organism: Salarchaeum japonicum JCM 16327, genome GCF_020614395.1 (Euryarchaeota); 8 of 11 orthologous groups of one pathway present.

- Cdd, Cytidine deaminase (COG0295; EC 3.5.4.5): LI334_RS06325 (WP_227259552.1, 127 aa), LI334_RS12375 (WP_227262430.1, 158 aa)
  (1) cytidine + H2O + H(+) = uridine + NH4(+). (2) 2'-deoxycytidine + H2O + H(+) = 2'-deoxyuridine + NH4(+)
- SsnA, Cytosine deaminase (COG0402; EC 3.5.4.1): LI334_RS00050 (WP_227261124.1, 429 aa), LI334_RS04290 (WP_227261940.1, 340 aa)
  cytosine + H2O + H(+) = uracil + NH4(+)
- Upp, Uracil phosphoribosyltransferase (COG0035; EC 2.4.2.9): LI334_RS01045 (WP_227261316.1, 224 aa)
  UMP + diphosphate = 5-phospho-alpha-D-ribose 1-diphosphate + uracil
- Udk, Uridine kinase (COG0572; EC 2.7.1.48): LI334_RS08960 (WP_227260279.1, 218 aa)
  (1) uridine + ATP = UMP + ADP + H(+). (2) cytidine + ATP = CMP + ADP + H(+)
- NrdB, Ribonucleotide reductase beta subunit (COG0208; EC 1.17.4.1): LI334_RS00405 (WP_227261192.1, 331 aa)
  a 2'-deoxyribonucleoside 5'-diphosphate + [thioredoxin]-disulfide + H2O = a ribonucleoside 5'-diphosphate + [thioredoxin]-dithiol
- NrdA, Ribonucleotide reductase alpha subunit (COG0209; EC 1.17.4.1): LI334_RS00400 (WP_227261191.1, 799 aa), LI334_RS02715 (WP_227261637.1, 1055 aa)
  a 2'-deoxyribonucleoside 5'-diphosphate + [thioredoxin]-disulfide + H2O = a ribonucleoside 5'-diphosphate + [thioredoxin]-dithiol
- Tdk, Thymidine kinase (COG1435; EC 2.7.1.21): LI334_RS04535 (WP_227261986.1, 195 aa)
  thymidine + ATP = dTMP + ADP + H(+)
- Udp, Uridine phosphorylase (COG2820; EC 2.4.2.3): LI334_RS03510 (WP_227261792.1, 242 aa), LI334_RS06320 (WP_227259551.1, 273 aa)
  uridine + phosphate = alpha-D-ribose 1-phosphate + uracil
Not found in this genome: PyrR (COG2065), DeoA (COG0213), URH1 (COG1957)

Pathway or system: Pyrimidine salvage.
